biotin biosynthesis from 8-amino-7-oxononanoate I

Organism: Ananas comosus
Source: PineappleCyc enzyme list, placed on PMN pathways by enzyme name (computationally predicted pathway/genome database)

Identifier: PWY0-1507
Synonyms: biotin biosynthesis from 7-keto-8-aminopelargonate
Pathway class: Biotin Biosynthesis
Linked pathways: (8S)-8-amino-7-oxononanoate -> 8-amino-7-oxononanoate biosynthesis I; (8S)-8-amino-7-oxononanoate -> 8-amino-7-oxononanoate biosynthesis I
Evidence in the reference record: experimental

Summary (from the reference record of this pathway):
General information: biotin is a water soluble, heterocyclic cofactor for a small number of enzymes that facilitate the transfer of CO2 during carboxylation, decarboxylation and transcarboxylation reactions involved in fatty acid and carbohydrate metabolism [PMID 11706201, 15012185]. The biotin-requiring enzymes identified so far (including acetyl-CoA carboxylase, CPLX-6021, propionyl-CoA carboxylase, and pyruvate carboxylase) play essential roles in cell metabolism [PMID 8676868]. Biotin may also have functions in metabolism other than its mere catalytic role as an enzyme cofactor. It has been shown that biotin also carries out non-catalytic functions in the expression of methylcrotonyl-CoA carboxylase in Arabidopsis biotin-auxotroph mutants, by modulating and regulating gene expression [PMID 12644697]. Biotin biosynthesis is found in plants, bacteria (see BIOTIN-SYNTHESIS-PWY) and certain fungi. Although animals and most fungi cannot synthesize their own biotin, a daily intake is required for normal growth and development [PMID 11322938]. The biotin biosynthetic pathway has been explored in detail in bacteria (BIOTIN-SYNTHESIS-PWY). The ongoing success in sequencing whole genomes from other organisms has provided evidence that the general steps in bacterial biotin synthesis are conserved in plants [PMID 11322938]. About this pathway: The biotin pathway has been investigated using biotin-auxotroph mutants of bacteria and Arabidopsis thaliana. In Arabidopsis it could be shown that two enzymes correspond to certain mutations bio1 which has been shown to encode the biotin biosynthetic enzyme 7, 8-diaminopelargonic acid aminotransferase [PMID 8676868] and bio2 which encodes for the biotin synthase [PMID 8680961]. Biotin synthase is regarded as a key enzyme of the pathway. Despite of extensive studies the catalytic mechanism of this last step remains enigmatic and all the components involved in the reaction are not known yet. The reaction involves the insertion of a sulfur atom between the C 6 and C 9 of the imidazolidone ring of dethiobiotin and requires S-adenosyl-methionine (AdoMet) and a physiological reduction system to assemble the thiophene ring of biotin [PMID 0009501126]. During the reaction a radical species is generated by the reductive cleavage of AdoMet to introduce sulfur into dethiobiotin [PMID 11322938, 12714594]. The source of the sulfur in plants is not yet established but it has been proposed that biotin synthase itself may act as immediate sulfur donor hence proposing that biotin synthase is a reactant as well as a catalyst [PMID 9920791]. However, the biotin synthase activity could be clearly demonstrated in Arabidopsis utilizing the synthase and accessory proteins from E. coli [PMID 11706201]. It has been shown that mitochondrial components are necessary for the function of the enzyme, acting similar to the flavodoxin reduction system found in E. coli. The mitochondrial components identified were adrenodoxin, adrenodoxin reductase and cystein desulfurase (Nfs1) which proved to be essential for the plant biotin synthase reaction and accommodates the cellular location of the enzyme [PMID 12714594]. While the plant pathway is very similar to the bacterial one, a stable intermediate (9-mercaptodethiobiotin) was identified from cell cultures of lavender which differs from the pathway found in bacterial cells [PMID 8223585]. This compound is involved in the last step in biotin biosynthesis. The reaction, catalyzed by biotin synthase, is very complex and not yet fully understood. Furthermore, biotin synthase is the only enzyme of the pathway which has been investigated in plants on the molecular level [PMID 8680961, 9428635, 11706201, 12714594]. The enzyme catalyzing the first committed step of the biotin biosynthesis, i.e. 8-amino-7-oxononanoate synthase (AtbioF) is localised in the cytosol and not in the mitochondrium as is the last enzyme of the pathway biotin synthase. That strongly indicates that this pathway is compartimentalized which is also in contrast to the bacterial variant [PMID 16299174]. This complex spatial organization of biotin metabolism is comparable to the tetrahydrofolate biosynthesis (tetrahydrofolate biosynthesis II), another vitamin synthesized only by plants and microorganisms.

Steps:
1. S-adenosyl-L-methionine + (8S)-8-amino-7-oxononanoate <=> S-adenosyl-4-methylsulfanyl-2-oxobutanoate + (7R,8S)-diaminononanoate (EC 2.6.1.62; DAPASYN-RXN)
   enzyme: 7,8-diaminopelargonic acid synthase, encoded by Aco024847, Aco008254
2. (7R,8S)-diaminononanoate + CO2 + ATP => dethiobiotin + phosphate + ADP + 3 H+ (EC 6.3.3.3; DETHIOBIOTIN-SYN-RXN)
   enzyme: dethiobiotin synthetase, encoded by Aco024847, Aco008254
3. 2 S-adenosyl-L-methionine + a sulfurated [sulfur carrier] + dethiobiotin + 2 reduced [2Fe-2S] ferredoxin => an unsulfurated [sulfur carrier] + biotin + 2 5'-deoxyadenosine + 2 L-methionine + 2 oxidized [2Fe-2S] ferredoxin (EC 2.8.1.6; 2.8.1.6-RXN)
   enzyme: biotin synthase, encoded by Aco009464, Aco015712, Aco004702, Aco004695, Aco004427, Aco009452, Aco021044

Genes (9): Aco024847, Aco008254, Aco009464, Aco015712, Aco004702, Aco004695, Aco004427, Aco009452, Aco021044
